Organism: Marininema mesophilum. Proteins placed by automatic annotation (unreviewed entries).

Sub-pathway: 2-oxobutanoate from L-threonine
Step 1 of 1: threonine ammonia-lyase (EC 4.3.1.19). Genes: ilvA (SAMN05444487_101133, A0A1H2Q7Q4)
  L-threonine = 2-oxobutanoate + NH4(+) [RHEA:22108]

Sub-pathway: L-isoleucine from 2-oxobutanoate
Step 1 of 4: acetolactate synthase (EC 2.2.1.6). Genes: SAMN05444487_10814 (A0A1H2XPU2), SAMN05444487_10813 (A0A1H2XPY1)
  2 pyruvate + H(+) = (2S)-2-acetolactate + CO2 [RHEA:25249]
Step 2 of 4: ketol-acid reductoisomerase (NADP(+)) (EC 1.1.1.86); ketol-acid reductoisomerase [NAD(P)(+)] (EC 1.1.1.383). Genes: ilvC (SAMN05444487_10811, A0A1H2XPF3), ilvC (SAMN05444487_10812, A0A1H2XQ30)
  (2R)-2,3-dihydroxy-3-methylbutanoate + NADP(+) = (2S)-2-acetolactate + NADPH + H(+) [RHEA:22068]
  (2R,3R)-2,3-dihydroxy-3-methylpentanoate + NADP(+) = (S)-2-ethyl-2-hydroxy-3-oxobutanoate + NADPH + H(+) [RHEA:13493]
Step 3 of 4: dihydroxy-acid dehydratase (EC 4.2.1.9). Genes: ilvD (SAMN05444487_10815, A0A1H2XRC2)
  (2R)-2,3-dihydroxy-3-methylbutanoate = 3-methyl-2-oxobutanoate + H2O [RHEA:24809]
  (2R,3R)-2,3-dihydroxy-3-methylpentanoate = (S)-3-methyl-2-oxopentanoate + H2O [RHEA:27694]
Step 4 of 4: branched-chain-amino-acid transaminase (EC 2.6.1.42). Genes: ilvE (SAMN05444487_102112, A0A1H2S5V7)
  L-valine + 2-oxoglutarate = 3-methyl-2-oxobutanoate + L-glutamate [RHEA:24813]
  L-isoleucine + 2-oxoglutarate = (S)-3-methyl-2-oxopentanoate + L-glutamate [RHEA:24801]
  L-leucine + 2-oxoglutarate = 4-methyl-2-oxopentanoate + L-glutamate [RHEA:18321]

Pathway: L-isoleucine biosynthesis (amino-acid biosynthesis) in Marininema mesophilum.
